Organism: Flavobacterium endophyticum. Proteins placed by automatic annotation (unreviewed entries).

Sub-pathway: FMN from riboflavin (ATP route)
Step 1 of 1: riboflavin kinase (EC 2.7.1.26); FAD synthase (EC 2.7.7.2). Genes: CLV94_1662 (A0A495MMD3)
  riboflavin + ATP = FMN + ADP + H(+) [RHEA:14357]
  FMN + ATP + H(+) = FAD + diphosphate [RHEA:17237]

Pathway: FMN biosynthesis (cofactor biosynthesis) in Flavobacterium endophyticum.
